Clusters of the STRING functional association network
Organism: Oryza meridionalis

Mixed, incl. cinnamoyl-CoA reductase activity, and caffeoyl-CoA O-methyltransferase activity: A0A0E0C6D0, A0A0E0CGP8, A0A0E0CGX5, A0A0E0CQ61, A0A0E0DXM0, A0A0E0DY20, A0A0E0DY25, A0A0E0EM15, A0A0E0ENK4, A0A0E0EPM7, A0A0E0ESC4, A0A0E0EWG7
Mixed, incl. cinnamoyl-CoA reductase activity, and caffeoyl-CoA O-methyltransferase activity: A0A0E0CGP8, A0A0E0CQ61, A0A0E0DXM0, A0A0E0DY20, A0A0E0EM15, A0A0E0ESC4
Phenylpropanoid metabolism, and 4-coumarate-CoA ligase activity: A0A0E0C0X5, A0A0E0CGK1, A0A0E0CK77, A0A0E0CK78, A0A0E0CNN2, A0A0E0CNN3, A0A0E0CNN5, A0A0E0DG66, A0A0E0E4M3, A0A0E0EBT0, A0A0E0EM56
Phenylpropanoid metabolism, and 4-coumarate-CoA ligase activity: A0A0E0CK77, A0A0E0CNN2, A0A0E0CNN3, A0A0E0E4M3, A0A0E0EBT0
Mixed, incl. Probable lipid transfer, and SUMO binding: A0A0E0CTR7, A0A0E0DAF7, A0A0E0DH71, A0A0E0EBB5, A0A0E0EF67
Mixed, incl. Positive regulation of flavonoid biosynthetic process, and O-methyltransferase: A0A0E0C0X7, A0A0E0C256, A0A0E0C9J0, A0A0E0CBP0, A0A0E0CVB1, A0A0E0D4E1, A0A0E0EG95, A0A0E0EJ32, A0A0E0ETA9, A0A0E0EVB1
Mixed, incl. Polyketide biosynthetic process, and Siderophore metabolic process: A0A0E0C9J0, A0A0E0CBP0, A0A0E0D4E1, A0A0E0EJ32, A0A0E0EVB1
Flavonoid biosynthetic process, and 4,8,12-trimethyltrideca-1,3,7,11-tetraene synthase activity: A0A0E0C218, A0A0E0C535, A0A0E0CRY2, A0A0E0CZ95, A0A0E0D115, A0A0E0D8T8, A0A0E0D9U7, A0A0E0DAP4, A0A0E0DIR5, A0A0E0DJK0, A0A0E0DY87, A0A0E0E3W1, A0A0E0E4H9, A0A0E0EE04, A0A0E0EPZ9, A0A0E0ESN4, A0A0E0ESN5, A0A0E0ESN9, A0A0E0EYX4, A0A0E0F1V5, A0A0E0F8Z3
Mixed, incl. Chalcone isomerase activity, and Flavone and flavonol biosynthesis: A0A0E0C218, A0A0E0C535, A0A0E0CRY2, A0A0E0CZ95, A0A0E0D115, A0A0E0D8T8, A0A0E0D9U7, A0A0E0DIR5, A0A0E0DJK0, A0A0E0DY87, A0A0E0E3W1, A0A0E0E4H9, A0A0E0EE04, A0A0E0EYX4, A0A0E0F1V5, A0A0E0F8Z3
Mixed, incl. Chalcone isomerase activity, and Extrinsic component of endoplasmic reticulum membrane: A0A0E0C535, A0A0E0D115, A0A0E0D8T8, A0A0E0D9U7, A0A0E0DJK0
Anthocyanidin reductase activity, and Anthocyanin-containing compound biosynthetic process: A0A0E0C218, A0A0E0CZ95, A0A0E0DY87, A0A0E0EE04, A0A0E0EYX4
Mixed, incl. Replication factor A protein 1, and Protein of unknown function DUF724: A0A0E0C747, A0A0E0D5H2, A0A0E0DBU4, A0A0E0DGJ0, A0A0E0DTW4, A0A0E0DXC9, A0A0E0EFB8, A0A0E0F5C9, A0A0E0F7D1, A0A0E0F7P7
Mixed, incl. Replication factor A protein 1, and Actin-crosslinking: A0A0E0C747, A0A0E0D5H2, A0A0E0DXC9, A0A0E0F5C9, A0A0E0F7P7
Mixed, incl. Phytosteroid biosynthetic process, and Cyanoamino acid metabolism: A0A0E0D7P1, A0A0E0DSL5, A0A0E0E473, A0A0E0EC41, A0A0E0EWR8
Mixed, incl. Acid phosphatase, plant, and NADPH-hemoprotein reductase activity: A0A0E0CEJ9, A0A0E0CUU5, A0A0E0DN30, A0A0E0DUG0, A0A0E0EQE0
Mixed, incl. Probable zinc-ribbon domain, and Phosphoglycerate mutase family: A0A0E0CWD7, A0A0E0EAF2, A0A0E0EKG1, A0A0E0EQB8, A0A0E0ERV8
Mixed, incl. Protein of unknown function DUF724, and Reverse transcriptase/Diguanylate cyclase domain: A0A0E0DBU4, A0A0E0DGJ0, A0A0E0DTW4, A0A0E0EFB8, A0A0E0F7D1
Mixed, incl. Glycosyl transferase family, helical bundle domain, and N6-(Delta2-isopentenyl)-adenosine 5-monophosphate phosphoribohydrolase activity: A0A0E0CN10, A0A0E0CNN9, A0A0E0CXW5, A0A0E0D2M9, A0A0E0DYJ8, A0A0E0ENB2, A0A0E0EP40
Mixed, incl. STAR protein, homodimerisation region, and Vegetative storage protein/acid phosphatase: A0A0E0C3K3, A0A0E0C8Z9, A0A0E0CBD2, A0A0E0CFR1, A0A0E0D259, A0A0E0D464, A0A0E0DBI4, A0A0E0DJE0, A0A0E0DN22, A0A0E0DN27, A0A0E0DRH2, A0A0E0DT44, A0A0E0E482, A0A0E0EFB2, A0A0E0EKF3, A0A0E0ENB1, A0A0E0ET22, A0A0E0EW44
Mixed, incl. STAR protein, homodimerisation region, and Vegetative storage protein/acid phosphatase: A0A0E0C8Z9, A0A0E0CBD2, A0A0E0CFR1, A0A0E0D464, A0A0E0DJE0, A0A0E0DN22, A0A0E0DN27, A0A0E0DRH2, A0A0E0DT44, A0A0E0E482, A0A0E0ENB1, A0A0E0EW44
Mixed, incl. STAR protein, homodimerisation region, and Acid phosphatase, plant: A0A0E0C8Z9, A0A0E0CBD2, A0A0E0CFR1, A0A0E0D464, A0A0E0DN22, A0A0E0DRH2, A0A0E0DT44
Mixed, incl. Glycine rich protein family, and F-box protein, plant: A0A0E0C1D5, A0A0E0CMM1, A0A0E0CQK2, A0A0E0D8M7, A0A0E0DSC1, A0A0E0E0U8, A0A0E0ESU6, A0A0E0F860, A0A0E0FAC1, A0A0E0FCU8
Mixed, incl. Glycine rich protein family, and Protein of unknown function DUF6598: A0A0E0C1D5, A0A0E0CMM1, A0A0E0D8M7, A0A0E0DSC1, A0A0E0FCU8
Mixed, incl. Fatty acid beta-oxidation, and Beta oxidation of butanoyl-CoA to acetyl-CoA: A0A0E0BVY3, A0A0E0BXG6, A0A0E0C1K2, A0A0E0C5M7, A0A0E0C8T5, A0A0E0C9W8, A0A0E0CCE2, A0A0E0CD99, A0A0E0CFR7, A0A0E0CJ23, A0A0E0CJY3, A0A0E0CN69, A0A0E0CP86, A0A0E0CP87, A0A0E0CRW6, A0A0E0CU94, A0A0E0D225, A0A0E0DLE4, A0A0E0DLX4, A0A0E0DM87, A0A0E0DMJ1, A0A0E0DQH1, A0A0E0DS82, A0A0E0DVF4, A0A0E0DXJ4, A0A0E0DY95, A0A0E0DYR2, A0A0E0E1J4, A0A0E0E1N7, A0A0E0EFS1, A0A0E0EG45, A0A0E0EHH3, A0A0E0EKV5, A0A0E0EKV6, A0A0E0EN71, A0A0E0ENL5, A0A0E0ETY6, A0A0E0EYM4, A0A0E0F2B3, A0A0E0F2G5, A0A0E0F7S7, A0A0E0FCT1, A0A0E0FDY9
Mixed, incl. Fatty acid beta-oxidation, and Beta oxidation of butanoyl-CoA to acetyl-CoA: A0A0E0BVY3, A0A0E0BXG6, A0A0E0C1K2, A0A0E0C5M7, A0A0E0C8T5, A0A0E0C9W8, A0A0E0CD99, A0A0E0CFR7, A0A0E0CJ23, A0A0E0CJY3, A0A0E0CP86, A0A0E0CP87, A0A0E0CRW6, A0A0E0CU94, A0A0E0DLE4, A0A0E0DM87, A0A0E0DMJ1, A0A0E0DQH1, A0A0E0DS82, A0A0E0DVF4, A0A0E0DXJ4, A0A0E0DY95, A0A0E0DYR2, A0A0E0E1N7, A0A0E0EFS1, A0A0E0EG45, A0A0E0EHH3, A0A0E0EKV5, A0A0E0EKV6, A0A0E0EN71, A0A0E0ENL5, A0A0E0ETY6, A0A0E0EYM4, A0A0E0F2B3, A0A0E0F2G5, A0A0E0F7S7, A0A0E0FCT1, A0A0E0FDY9
Mixed, incl. Acyl-CoA dehydrogenase-like, C-terminal, and 3-hydroxyacyl-CoA dehydrogenase activity: A0A0E0BXG6, A0A0E0C1K2, A0A0E0C5M7, A0A0E0CJ23, A0A0E0CJY3, A0A0E0CP86, A0A0E0CRW6, A0A0E0DLE4, A0A0E0DMJ1, A0A0E0DQH1, A0A0E0DS82, A0A0E0DVF4, A0A0E0DXJ4, A0A0E0DY95, A0A0E0DYR2, A0A0E0E1N7, A0A0E0EG45, A0A0E0EHH3, A0A0E0EKV5, A0A0E0EN71, A0A0E0F2B3, A0A0E0F7S7, A0A0E0FCT1, A0A0E0FDY9
Fatty acid beta-oxidation, and Beta oxidation of butanoyl-CoA to acetyl-CoA: A0A0E0BXG6, A0A0E0C1K2, A0A0E0C5M7, A0A0E0CJ23, A0A0E0CJY3, A0A0E0CRW6, A0A0E0DMJ1, A0A0E0DQH1, A0A0E0DVF4, A0A0E0DXJ4, A0A0E0DY95, A0A0E0DYR2, A0A0E0E1N7, A0A0E0EG45, A0A0E0EHH3, A0A0E0EKV5, A0A0E0F7S7
Acyl-CoA dehydrogenase-like, C-terminal, and 3-hydroxyacyl-CoA dehydrogenase activity: A0A0E0BXG6, A0A0E0C1K2, A0A0E0CJ23, A0A0E0CJY3, A0A0E0CRW6, A0A0E0DMJ1, A0A0E0DQH1, A0A0E0DVF4, A0A0E0DXJ4, A0A0E0E1N7, A0A0E0EG45
Acyl-CoA dehydrogenase/oxidase C-terminal, and 3-hydroxybutyryl-CoA epimerase activity: A0A0E0C1K2, A0A0E0CJ23, A0A0E0DMJ1, A0A0E0DXJ4, A0A0E0E1N7, A0A0E0EG45
Leucine catabolic process, and Ribulose-bisphosphate carboxylase activity: A0A0E0CP86, A0A0E0DLE4, A0A0E0EN71, A0A0E0F2B3, A0A0E0FDY9
Mixed, incl. F-box protein, plant, and Von Willebrand factor, type A: A0A0E0CQK2, A0A0E0E0U8, A0A0E0ESU6, A0A0E0F860, A0A0E0FAC1
Synthesis and degradation of ketone bodies, and Phenylacetate catabolic process: A0A0E0BVY3, A0A0E0C8T5, A0A0E0C9W8, A0A0E0CP87, A0A0E0CU94, A0A0E0DM87, A0A0E0EFS1, A0A0E0ENL5, A0A0E0ETY6, A0A0E0EYM4, A0A0E0F2G5
Thiolase, and Hydroxymethylglutaryl-CoA synthase, eukaryotic: A0A0E0BVY3, A0A0E0C8T5, A0A0E0C9W8, A0A0E0CU94, A0A0E0EFS1, A0A0E0ENL5
Mixed, incl. malonyl-CoA metabolic process, and Acetate metabolic process: A0A0E0C451, A0A0E0C810, A0A0E0CDZ0, A0A0E0CLD1, A0A0E0CUR6, A0A0E0CZG0, A0A0E0CZG1, A0A0E0DDM1, A0A0E0DPC4, A0A0E0E0B3, A0A0E0E886, A0A0E0ERW4, A0A0E0ERX0, A0A0E0ETW0, A0A0E0EWZ4, A0A0E0EX16, A0A0E0FDY3, accD
Acetate metabolic process, and malonyl-CoA metabolic process: A0A0E0CDZ0, A0A0E0CLD1, A0A0E0CZG0, A0A0E0CZG1, A0A0E0DDM1, A0A0E0DPC4, A0A0E0E0B3, A0A0E0E886, A0A0E0ERW4, A0A0E0EWZ4, accD
Acetate metabolic process, and Carnitine metabolism: A0A0E0CLD1, A0A0E0CZG0, A0A0E0CZG1, A0A0E0DDM1, A0A0E0DPC4, A0A0E0EWZ4
Mostly uncharacterized, incl. LysM domain, and Plant calmodulin-binding domain: A0A0E0C144, A0A0E0C871, A0A0E0CHL6, A0A0E0DAI2, A0A0E0DBZ1, A0A0E0DFV3, A0A0E0DLE0, A0A0E0DNE7, A0A0E0DXE4, A0A0E0DXQ3, A0A0E0EA29, A0A0E0EQI9, A0A0E0ESQ6, A0A0E0EXQ7, A0A0E0F1B5, A0A0E0F6I6
Mixed, incl. Fatty acid biosynthesis, and ACP-like superfamily: A0A0E0BWM1, A0A0E0C2Z4, A0A0E0C7U7, A0A0E0CHA6, A0A0E0CKW0, A0A0E0CMF5, A0A0E0CZ91, A0A0E0D3H7, A0A0E0D6T1, A0A0E0D771, A0A0E0DCY0, A0A0E0DCY2, A0A0E0DD47, A0A0E0DD67, A0A0E0DD79, A0A0E0DET7, A0A0E0DJ19, A0A0E0DK38, A0A0E0DLU9, A0A0E0DPR2, A0A0E0DQU3, A0A0E0DRU4, A0A0E0DTH4, A0A0E0DUU3, A0A0E0DV50, A0A0E0DVP6, A0A0E0E3H2, A0A0E0E5F5, A0A0E0E7X6, A0A0E0E7X7, A0A0E0E8L9, A0A0E0E8N0, A0A0E0EA52, A0A0E0EBR3, A0A0E0EEC7, A0A0E0EJ93, A0A0E0EMF6, A0A0E0ENQ7, A0A0E0EQ47, A0A0E0ETK2, A0A0E0EW00, A0A0E0EW26, A0A0E0EYJ9, A0A0E0EZ36, A0A0E0F2P7, A0A0E0F2X5, A0A0E0F6M6, A0A0E0FAS8, A0A0E0FDT5
Fatty acid biosynthesis, and ACP-like superfamily: A0A0E0CHA6, A0A0E0CKW0, A0A0E0CMF5, A0A0E0CZ91, A0A0E0D3H7, A0A0E0D6T1, A0A0E0D771, A0A0E0DD67, A0A0E0DD79, A0A0E0DET7, A0A0E0DJ19, A0A0E0DLU9, A0A0E0DPR2, A0A0E0DQU3, A0A0E0DRU4, A0A0E0DV50, A0A0E0DVP6, A0A0E0E3H2, A0A0E0E5F5, A0A0E0E7X6, A0A0E0E7X7, A0A0E0EA52, A0A0E0EBR3, A0A0E0EEC7, A0A0E0EJ93, A0A0E0ENQ7, A0A0E0EQ47, A0A0E0ETK2, A0A0E0EW26, A0A0E0EYJ9, A0A0E0EZ36, A0A0E0F2P7, A0A0E0F2X5, A0A0E0F6M6, A0A0E0FAS8, A0A0E0FDT5
Biotin metabolism, and ACP-like superfamily: A0A0E0CHA6, A0A0E0CKW0, A0A0E0CMF5, A0A0E0CZ91, A0A0E0D3H7, A0A0E0D6T1, A0A0E0D771, A0A0E0DD67, A0A0E0DD79, A0A0E0DET7, A0A0E0DJ19, A0A0E0DLU9, A0A0E0DQU3, A0A0E0DRU4, A0A0E0DVP6, A0A0E0E3H2, A0A0E0E7X6, A0A0E0E7X7, A0A0E0EBR3, A0A0E0EEC7, A0A0E0EJ93, A0A0E0ENQ7, A0A0E0EQ47, A0A0E0EYJ9, A0A0E0F2X5, A0A0E0F6M6, A0A0E0FAS8, A0A0E0FDT5
